One subsystem of 10093 (GEMsforTrophicLevels), a genome-scale metabolic model of Mus pahari: 19 reactions and 23 genes.

1. HMR_3164, EC 4.2.1.17
   crotonyl-CoA + H2O => (S)-3-hydroxybutyryl-CoA  (mitochondria)
   Genes: Echs1 and Ehhadh and Hadha
   Evidence: PMID 1735445, 8012501, 8188243, 13295248

2. HMR_3166, EC 1.1.1.35, 1.1.1.211
   (S)-3-hydroxybutyryl-CoA + NAD+ => acetoacetyl-CoA + H+ + NADH  (mitochondria)
   Genes: Hadh and Hadha and Hsd17b10
   Evidence: PMID 10231530, 10329704, 1651711, 1735445, 6773478, 7150615, 8188243, 8687463, 9553139

3. HMR_3885, EC 2.3.1.9
   acetoacetyl-CoA + CoA <=> 2 acetyl-CoA  (mitochondria)
   Genes: Acat1
   Evidence: PMID 10064897, 10806397, 1121274, 11330060, 15733928, 1679347, 16927236, 17236799, 1735445, 1979337, 3194209, 6131897, 6378901, 7911016, 8241273, 3709573

4. HMR_4250
   2-amino-3-carboxymuconate semialdehyde => H+ + H2O + quinolinate  (cytosol)

5. HMR_8091, EC 4.1.1.28
   3-hydroxy-L-kynurenine + H+ => 3-hydroxykynurenamine + CO2  (cytosol)
   Genes: Ddc

6. HMR_8092, EC 1.4.3.4
   3-hydroxykynurenamine + O2 => 4,8-dihydroxyquinoline + H+ + H2O2 + NH3  (cytosol)
   Genes: Maoa or Maob

7. HMR_8563, EC 1.2.1.4, 1.2.1.5
   H2O + indole-3-acetaldehyde + NAD+ => 2 H+ + indoleacetate + NADH  (mitochondria)
   Genes: Aldh7a1 or Aldh2 or Aldh1b1

8. HMR_8564, EC 2.6.1.7
   AKG + kynurenine => 4-(2-aminophenyl)-2,4-dioxobutanoate + glutamate  (cytosol)
   Genes: Aadat or Kyat1 or Kyat3

9. HMR_8565
   4-(2-aminophenyl)-2,4-dioxobutanoate => 4-hydroxy-2-quinolinecarboxylic acid + H2O  (cytosol)

10. HMR_8566, EC 1.14.14.1
   H+ + melatonin + NADPH + O2 => 6-hydroxymelatonin + H2O + NADP+  (cytosol)
   Genes: LOC110328034 or LOC110328033 or LOC110335735

11. RE2426, EC 3.4.21.59
   H2O + melatonin <=> 6-hydroxymelatonin + 2 H+  (cytosol)
   Evidence: PMID 12044950

12. Kynurenine-Oxoglutarate Transaminase, EC 2.6.1.7
   AKG + kynurenine <=> glutamate + H2O + 4-hydroxy-2-quinolinecarboxylic acid  (mitochondria)
   Genes: Aadat or Kyat3
   Evidence: PMID 10756023

13. Kynurenine-Oxoglutarate Transaminase, EC 2.6.1.7
   AKG + 3-hydroxy-L-kynurenine <=> glutamate + H2O + xanthurenate  (mitochondria)
   Genes: Aadat
   Evidence: PMID 10559215, 8908429

14. Alcohol Dehydrogenase, EC 1.1.1.1
   NADP+ + 5-hydroxytryptophol <=> H+ + NADPH + 5-hydroxyindoleacetaldehyde  (mitochondria)
   Genes: Adhfe1
   Evidence: PMID 10336614

15. 5-Hydroxyindoleacetaldehyde:NAD+ Oxidoreductase, Mitochondrial, EC 1.5.1.12
   H2O + NAD+ + 5-hydroxyindoleacetaldehyde => 2 H+ + NADH + 5-hydroxyindoleacetate  (mitochondria)
   Genes: Aldh2 or Aldh1b1 or Aldh4a1
   Evidence: PMID 11306106

16. RE2439, EC 2.5.1.18
   4 H+ + 3 melatonin + 4 O2- => 3 formyl-N-acetyl-5-methoxykynurenamine + 2 H2O  (cytosol)
   Evidence: PMID 12044950

17. Glutathione Transferase, EC 2.5.1.18
   GSH + 3-hydroxykynurenine-O-beta-D-glucoside <=> H2O + glutathionyl-3-hydroxykynurenine glucoside  (mitochondria)
   Genes: Gstk1 or Mgst1 or Gstz1
   Evidence: PMID 10409626

18. RE2601C, EC 3.4.15.1
   H2O + melatonin <=> H+ + melatonin radical  (cytosol)
   Evidence: PMID 12044950

19. RE2746C
   melatonin radical => cyclic-3-hydroxymelatonin + H+  (cytosol)
   Evidence: PMID 12044950

Genes: Echs1, Ehhadh, Hadha, Hadh, Hsd17b10, Acat1, Ddc, Maoa, Maob, Aldh7a1, Aldh2, Aldh1b1, Aadat, Kyat1, Kyat3, LOC110328034, LOC110328033, LOC110335735, Aldh4a1, Adhfe1, Gstk1, Mgst1, Gstz1

Subsystem: Tryptophan metabolism